Phospholipid metabolism in Zingiber officinale

Class: Lipid metabolism. Proteins placed by automatic annotation (unreviewed entries).

Other members. Genes: ZIOFF_021271 (A0A8J5HBJ1), ZIOFF_017782 (A0A8J5LAG7)
